Organism: Helianthus annuus
Source: MapMan bin assignment (PLAZA 5.0)

Genes assigned to this bin (2):
- HanXRQChr09g0260241
- HanXRQChr10g0305351

MapMan bin: Solute transport > carrier-mediated transport > DMT superfamily > NST-TPT group > nucleotide sugar transporter (ROCK)
Identifier: 24.2.1.1.9
Parent bin: Solute transport > carrier-mediated transport > DMT superfamily > NST-TPT group
